Carbon fixation in photosynthetic organisms - Paracoccus aerodenitrificans
KEGG pathway paez00710
Organism: Paracoccus aerodenitrificans (Prokaryotes > Bacteria > Alphaproteobacteria > Paracoccus)
The steps and any description are KEGG's general ones. This genome's genes are matched to them by orthology.
Class: Metabolism > Energy metabolism

CAM (Crassulacean acid metabolism), light (module M00169, complete in this genome)
1) (S)-Malate <=> Pyruvate + CO2. (S)-Malate + NADP+ <=> Pyruvate + CO2 + NADPH + H+ (R00216, EC 1.1.1.40). Catalysed by malate dehydrogenase (oxaloacetate-decarboxylating)(NADP+): PAE61_03180, PAE61_07780.
2) Pyruvate => Phosphoenolpyruvate. ATP + Pyruvate + Orthophosphate <=> AMP + Phosphoenolpyruvate + Diphosphate (R00206, EC 2.7.9.1). Catalysed by pyruvate, orthophosphate dikinase: PAE61_06200.

Reductive pentose phosphate cycle (Calvin cycle) (module M00165, partly present)
1) CO2 + D-Ribulose 1,5-bisphosphate => 3-Phospho-D-glycerate. Reaction R00024. No gene is listed for this step.
2) 3-Phospho-D-glycerate => 3-Phospho-D-glyceroyl phosphate. ATP + 3-Phospho-D-glycerate <=> ADP + 3-Phospho-D-glyceroyl phosphate (R01512, EC 2.7.2.3). Catalysed by phosphoglycerate kinase: PAE61_08095.
3) 3-Phospho-D-glyceroyl phosphate => D-Glyceraldehyde 3-phosphate. D-Glyceraldehyde 3-phosphate + Orthophosphate + NAD+ <=> 3-Phospho-D-glyceroyl phosphate + NADH + H+ (R01061, EC 1.2.1.12, 1.2.1.59). Catalysed by glyceraldehyde 3-phosphate dehydrogenase (phosphorylating): gap (PAE61_13510); glyceraldehyde-3-phosphate dehydrogenase (NAD(P)+) (phosphorylating): PAE61_00635. Alternatively: D-Glyceraldehyde 3-phosphate + Orthophosphate + NADP+ <=> 3-Phospho-D-glyceroyl phosphate + NADPH + H+ (R01063, EC 1.2.1.59). Catalysed by glyceraldehyde-3-phosphate dehydrogenase (NAD(P)+) (phosphorylating): PAE61_00635.
4) D-Glyceraldehyde 3-phosphate <=> Glycerone phosphate (R01015, EC 5.3.1.1). Catalysed by triosephosphate isomerase (TIM): tpiA (PAE61_09015).
5) D-Glyceraldehyde 3-phosphate + Glycerone phosphate => D-Fructose 1,6-bisphosphate. D-Fructose 1,6-bisphosphate <=> Glycerone phosphate + D-Glyceraldehyde 3-phosphate (R01068, EC 4.1.2.13). Catalysed by fructose-bisphosphate aldolase, class I: PAE61_06520.
6) D-Fructose 1,6-bisphosphate => D-Fructose 6-phosphate. D-Fructose 1,6-bisphosphate + H2O <=> D-Fructose 6-phosphate + Orthophosphate (R00762, EC 3.1.3.11). Catalysed by fructose-1,6-bisphosphatase II / sedoheptulose-1,7-bisphosphatase: glpX (PAE61_08680).
7) D-Fructose 6-phosphate + D-Glyceraldehyde 3-phosphate <=> D-Erythrose 4-phosphate + D-Xylulose 5-phosphate (R01067, EC 2.2.1.1). Catalysed by transketolase: tkt (PAE61_10750).
8) D-Erythrose 4-phosphate + Glycerone phosphate => Sedoheptulose 1,7-bisphosphate. Sedoheptulose 1,7-bisphosphate <=> Glycerone phosphate + D-Erythrose 4-phosphate (R01829, EC 4.1.2.13). Catalysed by fructose-bisphosphate aldolase, class I: PAE61_06520.
9) From the product of step 7: D-Erythrose 4-phosphate + D-Fructose 6-phosphate => Sedoheptulose 7-phosphate + D-Glyceraldehyde 3-phosphate. Sedoheptulose 7-phosphate + D-Glyceraldehyde 3-phosphate <=> D-Erythrose 4-phosphate + D-Fructose 6-phosphate (R08575, EC 2.2.1.2). Catalysed by transaldolase: fsa (PAE61_11400).
10) From the product of step 8: Sedoheptulose 1,7-bisphosphate => Sedoheptulose 7-phosphate. Sedoheptulose 1,7-bisphosphate + H2O <=> Sedoheptulose 7-phosphate + Orthophosphate (R01845, EC 3.1.3.11, 3.1.3.37). Catalysed by fructose-1,6-bisphosphatase II / sedoheptulose-1,7-bisphosphatase: glpX.
11) Sedoheptulose 7-phosphate + D-Glyceraldehyde 3-phosphate <=> D-Ribose 5-phosphate + D-Xylulose 5-phosphate (R01641, EC 2.2.1.1). Catalysed by transketolase: tkt.
12) D-Ribose 5-phosphate <=> D-Ribulose 5-phosphate (R01056, EC 5.3.1.6). Catalysed by ribose 5-phosphate isomerase A: rpiA (PAE61_07360).
13) From the product of step 11: D-Xylulose 5-phosphate => D-Ribulose 5-phosphate. D-Ribulose 5-phosphate <=> D-Xylulose 5-phosphate (R01529, EC 5.1.3.1). Catalysed by ribulose-phosphate 3-epimerase: rpe (PAE61_13005).
14) D-Ribulose 5-phosphate => D-Ribulose 1,5-bisphosphate. Reaction R01523. No gene is listed for this step.

Further reactions
  Oxaloacetate => (S)-Malate. (S)-Malate + NAD+ <=> Oxaloacetate + NADH + H+ (R00342, EC 1.1.1.37). Catalysed by malate dehydrogenase: mdh (PAE61_12085).
  Oxaloacetate => Phosphoenolpyruvate. ATP + Oxaloacetate <=> ADP + Phosphoenolpyruvate + CO2 (R00341, EC 4.1.1.49). Catalysed by phosphoenolpyruvate carboxykinase (ATP): PAE61_13710.

Modules complete in this genome
  CAM (Crassulacean acid metabolism), light (M00169)
